# Glycine, serine and threonine metabolism - Chloroflexus aurantiacus
KEGG pathway cau00260
Organism: Chloroflexus aurantiacus (Prokaryotes > Bacteria > Chloroflexota > Chloroflexus)
Genes are placed on KEGG's reference pathway by orthology. The organism may not use every step.
Class: Metabolism > Amino acid metabolism

Serine is derived from 3-phospho-D-glycerate, an intermediate of glycolysis, and glycine is derived from serine. Threonine is an essential amino acid, which animals cannot synthesize. In bacteria and plants, threonine is derived from aspartate.

[Threonine biosynthesis, aspartate => homoserine => threonine (module M00018, complete in this genome)]
1) L-Aspartate => 4-Phospho-L-aspartate. ATP + L-Aspartate <=> ADP + 4-Phospho-L-aspartate (R00480, EC 2.7.2.4). Catalysed by aspartate kinase: Caur_1964.
2) 4-Phospho-L-aspartate => L-Aspartate 4-semialdehyde. L-Aspartate 4-semialdehyde + Orthophosphate + NADP+ <=> 4-Phospho-L-aspartate + NADPH + H+ (R02291, EC 1.2.1.11). Catalysed by aspartate-semialdehyde dehydrogenase: Caur_0217.
3) L-Aspartate 4-semialdehyde <=> L-Homoserine. L-Homoserine + NAD+ <=> L-Aspartate 4-semialdehyde + NADH + H+ (R01773, EC 1.1.1.3). Catalysed by homoserine dehydrogenase: Caur_1922, Caur_3338. Alternatively: L-Homoserine + NADP+ <=> L-Aspartate 4-semialdehyde + NADPH + H+ (R01775, EC 1.1.1.3). Catalysed by homoserine dehydrogenase: Caur_1922, Caur_3338.
4) L-Homoserine => O-Phospho-L-homoserine. ATP + L-Homoserine <=> ADP + O-Phospho-L-homoserine (R01771, EC 2.7.1.39). Catalysed by homoserine kinase type II: Caur_3298.
5) O-Phospho-L-homoserine => L-Threonine. O-Phospho-L-homoserine + H2O <=> L-Threonine + Orthophosphate (R01466, EC 4.2.3.1). Catalysed by threonine synthase: Caur_1947.

[Serine biosynthesis, glycerate-3P => serine (module M00020, complete in this genome)]
1) 3-Phospho-D-glycerate <=> 3-Phosphonooxypyruvate. 3-Phospho-D-glycerate + NAD+ <=> 3-Phosphonooxypyruvate + NADH + H+ (R01513, EC 1.1.1.95). Catalysed by D-3-phosphoglycerate dehydrogenase / 2-oxoglutarate reductase: Caur_0280.
2) 3-Phosphonooxypyruvate <=> O-Phospho-L-serine. O-Phospho-L-serine + 2-Oxoglutarate <=> 3-Phosphonooxypyruvate + L-Glutamate (R04173, EC 2.6.1.52). Catalysed by phosphoserine aminotransferase: Caur_0993.
3) O-Phospho-L-serine => L-Serine. O-Phospho-L-serine + H2O <=> L-Serine + Orthophosphate (R00582, EC 3.1.3.3). Catalysed by phosphoserine phosphatase: Caur_0633.

[Glycine cleavage system (module M00621, complete in this genome)]
1) Glycine + Lipoylprotein <=> [Protein]-S8-aminomethyldihydrolipoyllysine + CO2 (R03425, EC 1.4.4.2). Catalysed by glycine cleavage system P protein (glycine dehydrogenase) subunit 1: Caur_3499; glycine cleavage system P protein (glycine dehydrogenase) subunit 2: Caur_3501.
2) [Protein]-S8-aminomethyldihydrolipoyllysine + Tetrahydrofolate <=> Dihydrolipoylprotein + 5,10-Methylenetetrahydrofolate + Ammonia (R04125, EC 2.1.2.10). Catalysed by glycine cleavage system T protein (aminomethyltransferase): Caur_3497.
3) Dihydrolipoylprotein => Lipoylprotein. Dihydrolipoylprotein + NAD+ <=> Lipoylprotein + NADH + H+ (R03815, EC 1.8.1.4). Catalysed by dihydrolipoyl dehydrogenase: Caur_2840.
4) From the substrate of step 2: Glycine + Tetrahydrofolate => Ammonia + 5,10-Methylenetetrahydrofolate. Glycine + Tetrahydrofolate + NAD+ <=> 5,10-Methylenetetrahydrofolate + Ammonia + CO2 + NADH + H+ (R01221, EC 1.4.1.27). Catalysed by glycine cleavage system P protein (glycine dehydrogenase) subunit 1: Caur_3499; glycine cleavage system P protein (glycine dehydrogenase) subunit 2: Caur_3501; dihydrolipoyl dehydrogenase: Caur_2840; glycine cleavage system T protein (aminomethyltransferase): Caur_3497; glycine cleavage system H protein: Caur_3498.

[Betaine degradation, bacteria, betaine => pyruvate (module M00975, partly present)]
1) Betaine => N,N-Dimethylglycine. Reaction R13016. No gene is listed for this step.
2) N,N-Dimethylglycine => Sarcosine. Reaction R01564 or R01565 or R13028. No gene is listed for this step.
3) Sarcosine => Glycine. Sarcosine + H2O + Oxygen <=> Glycine + Formaldehyde + Hydrogen peroxide (R00610, EC 1.5.3.1). Catalysed by sarcosine oxidase: Caur_3716.
4) Glycine <=> L-Serine. 5,10-Methylenetetrahydrofolate + Glycine + H2O <=> Tetrahydrofolate + L-Serine (R00945, EC 2.1.2.1). Catalysed by glycine hydroxymethyltransferase: Caur_2543.
5) L-Serine => Pyruvate. L-Serine <=> Pyruvate + Ammonia (R00220, EC 4.3.1.19). Catalysed by threonine dehydratase: Caur_1249, Caur_2585, Caur_3892.

[Further reactions]
- L-Threonine <=> Glycine. L-Threonine <=> Glycine + Acetaldehyde (R00751, EC 4.1.2.48). Catalysed by threonine aldolase: Caur_2587.
- Aminoacetone => Methylglyoxal. Aminoacetone + H2O + Oxygen <=> Methylglyoxal + Ammonia + Hydrogen peroxide (R02529, EC 1.4.3.4). Catalysed by monoamine oxidase: Caur_1376.
- Glycine <=> L-Allothreonine. L-Allothreonine <=> Glycine + Acetaldehyde (R06171, EC 4.1.2.48). Catalysed by threonine aldolase: Caur_2587.
- L-Threonine => 2-Oxobutanoate. L-Threonine <=> 2-Oxobutanoate + Ammonia (R00996, EC 4.3.1.19). Catalysed by threonine dehydratase: Caur_1249, Caur_2585, Caur_3892.
- L-Serine => L-Tryptophan. L-Serine + Indoleglycerol phosphate <=> L-Tryptophan + D-Glyceraldehyde 3-phosphate + H2O (R02722, EC 4.2.1.20). Catalysed by tryptophan synthase alpha chain: Caur_0683; tryptophan synthase beta chain: Caur_2705; tryptophan synthase beta chain: Caur_1411.
- D-Glycerate => 2-Phospho-D-glycerate. D-Glycerate + ATP <=> 2-Phospho-D-glycerate + ADP (R08572, EC 2.7.1.165). Catalysed by glycerate 2-kinase: Caur_0619.
- 2-Phospho-D-glycerate <=> 3-Phospho-D-glycerate (R01518, EC 5.4.2.11, 5.4.2.12). Catalysed by 2,3-bisphosphoglycerate-dependent phosphoglycerate mutase: Caur_2937; 2,3-bisphosphoglycerate-independent phosphoglycerate mutase: Caur_1142.

[Compounds on the reference map, across all species]
CO2; Ammonia; Pyruvate; Glycine; Glyoxylate; L-Aspartate; L-Serine; L-Tryptophan; L-Cysteine; Tetrahydrofolate; 2-Oxobutanoate; Choline; 5,10-Methylenetetrahydrofolate; Hydroxypyruvate; L-Threonine; 3-Phospho-D-glycerate; Sarcosine; D-Glycerate; L-Homoserine; Creatine; 5-Aminolevulinate; L-Aspartate 4-semialdehyde; Methylglyoxal; Betaine aldehyde; Guanidinoacetate; 2-Phospho-D-glycerate; Betaine; D-Serine; 1,3-Diaminopropane; O-Phospho-L-serine; N,N-Dimethylglycine; O-Phospho-L-homoserine; [Protein]-S8-aminomethyldihydrolipoyllysine; Aminoacetone; Lipoylprotein; L-Cystathionine; Phosphatidylserine; Dihydrolipoylprotein; 4-Phospho-L-aspartate; (R)-1-Aminopropan-2-ol; 3-Phosphonooxypyruvate; L-2,4-Diaminobutanoate; L-2-Amino-3-oxobutanoic acid; L-Allothreonine; Ectoine; N(gamma)-Acetyldiaminobutyrate; 5-Hydroxyectoine; N(alpha)-Acetyl-L-2,4-diaminobutyrate

[Modules complete in this genome]
- Serine biosynthesis, glycerate-3P => serine (M00020)
- Threonine biosynthesis, aspartate => homoserine => threonine (M00018)
- Glycine cleavage system (M00621)

[Related pathways]
- Glycolysis / Gluconeogenesis; Citrate cycle (TCA cycle); Purine metabolism; Alanine, aspartate and glutamate metabolism; Cysteine and methionine metabolism; Valine, leucine and isoleucine biosynthesis; Lysine biosynthesis; Arginine and proline metabolism; Cyanoamino acid metabolism; D-Amino acid metabolism; Glycerophospholipid metabolism; Sphingolipid metabolism; Pyruvate metabolism; Glyoxylate and dicarboxylate metabolism; Propanoate metabolism; Methane metabolism; Porphyrin metabolism; Sulfur metabolism
